L-lysine biosynthesis via DAP pathway in Ancylomarina salipaludis

Class: Amino-acid biosynthesis. Proteins placed by automatic annotation (unreviewed entries).

Sub-pathway: (S)-tetrahydrodipicolinate from L-aspartate
Step 1 of 4: aspartate kinase (EC 2.7.2.4). Genes: EO244_13965 (A0A4Q1JJD5), EO244_02645 (A0A4Q1JQ66), EO244_10110 (A0A4V1N022)
  L-aspartate + ATP = 4-phospho-L-aspartate + ADP [RHEA:23776]
Step 2 of 4: aspartate-semialdehyde dehydrogenase (EC 1.2.1.11). Genes: asd (EO244_02480, A0A4Q1JNQ3)
  L-aspartate 4-semialdehyde + phosphate + NADP(+) = 4-phospho-L-aspartate + NADPH + H(+) [RHEA:24284]
Step 3 of 4: 4-hydroxy-tetrahydrodipicolinate synthase (EC 4.3.3.7). Genes: dapA (EO244_09275, A0A4Q1JL71)
  L-aspartate 4-semialdehyde + pyruvate = (2S,4S)-4-hydroxy-2,3,4,5-tetrahydrodipicolinate + H2O + H(+) [RHEA:34171]
Step 4 of 4: 4-hydroxy-tetrahydrodipicolinate reductase (EC 1.17.1.8). Genes: dapB (EO244_05040, A0A4Q1JNS4)
  (S)-2,3,4,5-tetrahydrodipicolinate + NAD(+) + H2O = (2S,4S)-4-hydroxy-2,3,4,5-tetrahydrodipicolinate + NADH + H(+) [RHEA:35323]
  (S)-2,3,4,5-tetrahydrodipicolinate + NADP(+) + H2O = (2S,4S)-4-hydroxy-2,3,4,5-tetrahydrodipicolinate + NADPH + H(+) [RHEA:35331]

Sub-pathway: DL-2,6-diaminopimelate from LL-2,6-diaminopimelate
Step 1 of 1: diaminopimelate epimerase (EC 5.1.1.7). Genes: dapF (EO244_10405, A0A4Q1JM25)
  (2S,6S)-2,6-diaminopimelate = meso-2,6-diaminopimelate [RHEA:15393]

Sub-pathway: L-lysine from DL-2,6-diaminopimelate
Step 1 of 1: diaminopimelate decarboxylase (EC 4.1.1.20). Genes: lysA (EO244_10115, A0A4Q1JL35)
  meso-2,6-diaminopimelate + H(+) = L-lysine + CO2 [RHEA:15101]
